# Phosphotransferase system (PTS) - Olsenella uli
KEGG pathway ols02060
Organism: Olsenella uli (Prokaryotes > Bacteria > Actinomycetota > Olsenella)
Derived from the reference map by orthology, which does not show that the pathway is active here.
Class: Environmental Information Processing > Membrane transport

## Interactions and regulation (reference wiring, genes placed by orthology)
* Key: -> activation, -| inhibition, => induced expression, =| repressed expression, --- binding, -+- dissociation, ..> indirect effect, -/- lost interaction, ... state change.
* Olsu_0778 [ptsI] -> Olsu_0731 [ptsH] (phosphorylation)
* Olsu_0731 [ptsH] -> Olsu_1162 [crr]/Olsu_0413 [crr]; Olsu_0435 [scrA]; Olsu_0487 [bglF]; the complex of Olsu_0670 [manZ] group (Olsu_0670 [manZ], Olsu_1117 [manZ], Olsu_1276 [manZ], Olsu_1654 [manZ]) + Olsu_0648 [manY] group (Olsu_0648 [manY], Olsu_0669 [manY], Olsu_1118 [manY], Olsu_1277 [manY], Olsu_1655 [manY]) + Olsu_0667 [manXa] group (Olsu_0667 [manXa], Olsu_1119 [manX], Olsu_1278 [manX], Olsu_0668 [manX]); Olsu_0650 [agaF]; the complex of Olsu_0108 [gatB] group (Olsu_0108 [gatB], Olsu_0396 [gatB], Olsu_0405 [gatB], Olsu_0013 [gatB], Olsu_1696 [gatB]) + Olsu_0397 [gatC]/Olsu_0406 [gatC]/Olsu_0109 [gatC] + Olsu_0113 [gatA]/Olsu_0395 [gatA]/Olsu_1689 [gatA]; the complex of Olsu_0055 [ulaA]/Olsu_0068 [ulaA] + Olsu_0054 [ulaC]/Olsu_0066 [ulaC] + Olsu_0056 [ulaB]/Olsu_0067 [ulaB]; the complex of Olsu_0472 [gfrD] + Olsu_0471 [gfrC] + Olsu_0470 [gfrB] + Olsu_0469 [gfrA]/Olsu_1653 [gfrA] (phosphorylation)
* Olsu_1162 [crr]/Olsu_0413 [crr] is linked to D-Glucose 6-phosphate (relation type not given)
* The complex of Olsu_0670 [manZ] group + Olsu_0648 [manY] group + Olsu_0667 [manXa] group is linked to D-Mannose 6-phosphate (relation type not given)
* Olsu_1162 [crr]/Olsu_0413 [crr] is linked to Maltose 6'-phosphate/D-Glucose 6-phosphate (relation type not given)
* The complex of Olsu_0472 [gfrD] + Olsu_0471 [gfrC] + Olsu_0470 [gfrB] + Olsu_0469 [gfrA]/Olsu_1653 [gfrA] is linked to Fructoselysine 6-phosphate/Glucoselysine-6-phosphate (relation type not given)
* Olsu_0487 [bglF] is linked to Arbutin 6-phosphate/Salicin 6-phosphate (relation type not given)
* Olsu_0435 [scrA] is linked to Sucrose 6-phosphate (relation type not given)
* Olsu_1162 [crr]/Olsu_0413 [crr] is linked to Arbutin 6-phosphate/Salicin 6-phosphate/6-Phospho-beta-D-glucosyl-(1,4)-D-glucose (relation type not given)
* Olsu_0650 [agaF] is linked to D-Galactosamine 6-phosphate (relation type not given)
* Olsu_0650 [agaF] is linked to N-Acetyl-D-galactosamine 6-phosphate (relation type not given)
* Olsu_1162 [crr]/Olsu_0413 [crr] is linked to N-Acetylmuramic acid 6-phosphate (relation type not given)
* Olsu_1162 [crr]/Olsu_0413 [crr] is linked to alpha,alpha'-Trehalose 6-phosphate (relation type not given)
* The complex of Olsu_0108 [gatB] group + Olsu_0397 [gatC]/Olsu_0406 [gatC]/Olsu_0109 [gatC] + Olsu_0113 [gatA]/Olsu_0395 [gatA]/Olsu_1689 [gatA] is linked to Galactitol 1-phosphate (relation type not given)
* The complex of Olsu_0055 [ulaA]/Olsu_0068 [ulaA] + Olsu_0054 [ulaC]/Olsu_0066 [ulaC] + Olsu_0056 [ulaB]/Olsu_0067 [ulaB] is linked to L-Ascorbate 6-phosphate (relation type not given)
* Olsu_0731 [ptsH] -> Olsu_0534 [fruA]/Olsu_0535 [fruB] (phosphorylation)
* D-Glucose is linked to Olsu_1162 [crr]/Olsu_0413 [crr] (relation type not given)
* D-Mannose is linked to the complex of Olsu_0670 [manZ] group + Olsu_0648 [manY] group + Olsu_0667 [manXa] group (relation type not given)
* Olsu_0363 [fruK]/Olsu_0777 [fruK] is linked to beta-D-Fructose 1,6-bisphosphate (relation type not given)
* Maltose/D-Glucose is linked to Olsu_1162 [crr]/Olsu_0413 [crr] (relation type not given)
* Fructoselysine/Glucoselysine is linked to the complex of Olsu_0472 [gfrD] + Olsu_0471 [gfrC] + Olsu_0470 [gfrB] + Olsu_0469 [gfrA]/Olsu_1653 [gfrA] (relation type not given)
* Sucrose is linked to Olsu_0435 [scrA] (relation type not given)
* Arbutin/Salicin is linked to Olsu_0487 [bglF] (relation type not given)
* Arbutin/Salicin/Cellobiose is linked to Olsu_1162 [crr]/Olsu_0413 [crr] (relation type not given)
* N-Acetyl-D-galactosamine is linked to Olsu_0650 [agaF] (relation type not given)
* D-Galactosamine is linked to Olsu_0650 [agaF] (relation type not given)
* alpha,alpha-Trehalose is linked to Olsu_1162 [crr]/Olsu_0413 [crr] (relation type not given)
* N-Acetylmuramate is linked to Olsu_1162 [crr]/Olsu_0413 [crr] (relation type not given)
* Galactitol is linked to the complex of Olsu_0108 [gatB] group + Olsu_0397 [gatC]/Olsu_0406 [gatC]/Olsu_0109 [gatC] + Olsu_0113 [gatA]/Olsu_0395 [gatA]/Olsu_1689 [gatA] (relation type not given)
* Ascorbate is linked to the complex of Olsu_0055 [ulaA]/Olsu_0068 [ulaA] + Olsu_0054 [ulaC]/Olsu_0066 [ulaC] + Olsu_0056 [ulaB]/Olsu_0067 [ulaB] (relation type not given)

## Genes
* Olsu_0778: phosphoenolpyruvate--protein phosphotransferase [K08483; EC 2.7.3.9]
* Olsu_0731: Phosphotransferase system, phosphocarrier protein HPr [K02784]
* Olsu_1162: PTS system IIA component, Glc family (TC 4.A.1) [K02777; EC 2.7.1.-]
* Olsu_0413: PTS system, glucose subfamily, IIA subunit [K02777; EC 2.7.1.-]
* Olsu_0435: PTS system, glucose subfamily, IIA subunit [K02810; EC 2.7.1.211]
* Olsu_0487: Phosphotransferase system EIIB/cysteine, phosphorylation site [K02757; EC 2.7.1.-]
* Olsu_1211: PTS system maltose-specific IIB/IIC components [K02750; EC 2.7.1.208, 2.7.1.-]
* Olsu_0667: PTS system fructose subfamily IIA component [K02793; EC 2.7.1.191]
* Olsu_1119: Protein-N(pi)-phosphohistidine--sugarphosphotran sferase [K02794; EC 2.7.1.191]
* Olsu_1278: PTS system fructose subfamily IIA component [K02794; EC 2.7.1.191]
* Olsu_0668: PTS system sorbose subfamily IIB component [K02794; EC 2.7.1.191]
* Olsu_0648: phosphotransferase system PTS sorbose-specific IIC subunit [K02795]
* Olsu_0669: phosphotransferase system PTS sorbose-specific IIC subunit [K02795]
* Olsu_1118: phosphotransferase system PTS sorbose-specific IIC subunit [K02795]
* Olsu_1277: phosphotransferase system PTS sorbose-specific IIC subunit [K02795]
* Olsu_1655: phosphotransferase system PTS sorbose-specific IIC subunit [K02795]
* Olsu_0670: PTS system mannose/fructose/sorbose family IID component [K02796]
* Olsu_1117: PTS system IID component, Man family (TC 4.A.6) [K02796]
* Olsu_1276: PTS system IID component, Man family (TC 4.A.6) [K02796]
* Olsu_1654: PTS system mannose/fructose/sorbose family IID component [K02796]
* Olsu_0469: PTS system fructose subfamily IIA component [K19506; EC 2.7.1.-]
* Olsu_1653: PTS system fructose subfamily IIA component [K19506; EC 2.7.1.-]
* Olsu_0470: PTS system sorbose subfamily IIB component [K19507; EC 2.7.1.-]
* Olsu_0471: phosphotransferase system PTS sorbose-specific IIC subunit [K19508]
* Olsu_0472: PTS system IID component, Man family (TC 4.A.6) [K19509]
* Olsu_0650: PTS system fructose subfamily IIA component [K02744; EC 2.7.1.-]
* Olsu_0113: putative PTS IIA-like nitrogen-regulatory protein PtsN [K02773; EC 2.7.1.200]
* Olsu_0395: putative PTS IIA-like nitrogen-regulatory protein PtsN [K02773; EC 2.7.1.200]
* Olsu_1689: putative PTS IIA-like nitrogen-regulatory protein PtsN [K02773; EC 2.7.1.200]
* Olsu_0108: phosphotransferase system lactose/cellobiose-specific IIB subunit [K02774; EC 2.7.1.200]
* Olsu_0396: phosphotransferase system lactose/cellobiose-specific IIB subunit [K02774; EC 2.7.1.200]
* Olsu_0405: phosphotransferase system lactose/cellobiose-specific IIB subunit [K02774; EC 2.7.1.200]
* Olsu_0013: phosphotransferase system lactose/cellobiose-specific IIB subunit [K02774; EC 2.7.1.200]
* Olsu_1696: phosphotransferase system lactose/cellobiose-specific IIB subunit [K02774; EC 2.7.1.200]
* Olsu_0397: PTS system Galactitol-specific IIC component [K02775]
* Olsu_0406: PTS system Galactitol-specific IIC component [K02775]
* Olsu_0109: PTS system Galactitol-specific IIC component [K02775]
* Olsu_0054: putative PTS IIA-like nitrogen-regulatory protein PtsN [K02821; EC 2.7.1.194]
* Olsu_0066: putative PTS IIA-like nitrogen-regulatory protein PtsN [K02821; EC 2.7.1.194]
* Olsu_0056: phosphotransferase system lactose/cellobiose-specific IIB subunit [K02822; EC 2.7.1.194]
* Olsu_0067: phosphotransferase system lactose/cellobiose-specific IIB subunit [K02822; EC 2.7.1.194]
* Olsu_0055: putative sugar-specific permease SgaT/UlaA [K03475]
* Olsu_0068: putative sugar-specific permease SgaT/UlaA [K03475]
* Olsu_0534: PTS system, fructose subfamily, IIC subunit [K02770; EC 2.7.1.202]
* Olsu_0535: PTS system D-fructose-specific IIA component (F1P-forming), Frc family [K02768; EC 2.7.1.202]
* Olsu_0363: 1-phosphofructokinase [K00882; EC 2.7.1.56]
* Olsu_0777: fructose-1-phosphate kinase [K00882; EC 2.7.1.56]
